Pathway: Dioxin degradation - Pseudomonas bubulae
KEGG pathway pbub00621
Organism: Pseudomonas bubulae (Prokaryotes > Bacteria > other Gammaproteobacteria > Pseudomonas)
Derived from the reference map by orthology, which does not show that the pathway is active here.
Only part of this genome's gene assignments is listed here.
Class: Metabolism > Xenobiotics biodegradation and metabolism

[Reactions]
4-Hydroxy-2-oxopentanoate => Pyruvate + Acetaldehyde. Acetaldehyde + Pyruvate <=> 4-Hydroxy-2-oxopentanoate (R00750, EC 4.1.3.39). Catalysed by 4-hydroxy-2-oxovalerate/4-hydroxy-2-oxohexanoate aldolase: dmpG (V6B39_16915).
